Base excision repair - Streptacidiphilus sp. P02-A3a
KEGG pathway strh03410
Organism: Streptacidiphilus sp. P02-A3a (Prokaryotes > Bacteria > Actinomycetota > Streptacidiphilus)
Derived from the reference map by orthology, which does not show that the pathway is active here.
Class: Genetic Information Processing > Replication and repair

Genes:
  nth (GXP74_02290): endonuclease III [K10773; EC 3.2.2.-, 4.2.99.18]
  ung (GXP74_06605): uracil-DNA glycosylase [K03648; EC 3.2.2.27]
  GXP74_30875: uracil-DNA glycosylase [K03648; EC 3.2.2.27]
  GXP74_36825: A/G-specific adenine glycosylase [K03575; EC 3.2.2.31]
  GXP74_30340: DNA-3-methyladenine glycosylase [K03652; EC 3.2.2.21]
  GXP74_09525: Fpg/Nei family DNA glycosylase [K10563; EC 3.2.2.23, 4.2.99.18]
  mutM (GXP74_33015): bifunctional DNA-formamidopyrimidine glycosylase/DNA-(apurinic or apyrimidinic site) lyase [K10563; EC 3.2.2.23, 4.2.99.18]
  GXP74_07585: Fpg/Nei family DNA glycosylase [K05522; EC 3.2.2.-, 4.2.99.18]
  GXP74_20270: Fpg/Nei family DNA glycosylase [K05522; EC 3.2.2.-, 4.2.99.18]
  GXP74_10770: DNA-3-methyladenine glycosylase 2 family protein [K13529; EC 3.2.2.21]
  GXP74_05285: DNA-3-methyladenine glycosylase I [K01246; EC 3.2.2.20]
  mug (GXP74_12295): G/U mismatch-specific DNA glycosylase [K03649; EC 3.2.2.28]
  xth (GXP74_11990): exodeoxyribonuclease III [K01142; EC 3.1.11.2]
  xth (GXP74_12435): exodeoxyribonuclease III [K01142; EC 3.1.11.2]
  GXP74_03845: deoxyribonuclease IV [K01151; EC 3.1.21.2]
  ligA (GXP74_33370): NAD-dependent DNA ligase LigA [K01972; EC 6.5.1.2]
